Organism: Schrenkiella parvula
Source: MapMan bin assignment (PLAZA 5.0)

Genes assigned to this bin (1):
- Sp1g25880

MapMan bin: Protein homeostasis > protein quality control > ER Quality Control (ERQC) machinery > calnexin/calreticulin chaperone system > alpha-1,2 mannosidase (MNS)
Identifier: 19.1.1.1.3
Parent bin: Protein homeostasis > protein quality control > ER Quality Control (ERQC) machinery > calnexin/calreticulin chaperone system
